16S rRNA modification in Denitrovibrio acetiphilus DSM 12809

Genome GCF_000025725.1 (Deferribacterota); 11 of 16 orthologous groups present.

- RsmA, 16S rRNA A1518 and A1519 N6-dimethyltransferase RsmA/KsgA/DIM1 (COG0030; EC 2.1.1.182): DACET_RS09345 (WP_013011131.1, 267 aa)
  adenosine(1518)/adenosine(1519) in 16S rRNA + 4 S-adenosyl-L-methionine = N(6)-dimethyladenosine(1518)/N(6)-dimethyladenosine(1519) in 16S rRNA + 4 S-adenosyl-L-homocysteine + 4 H(+)
- RsmB, 16S rRNA C967 or C1407 C5-methylase, RsmB/RsmF family (COG0144; EC 2.1.1.176): DACET_RS13855 (WP_013011992.1, 379 aa), DACET_RS15075 (WP_013012222.1, 441 aa)
  cytidine(967) in 16S rRNA + S-adenosyl-L-methionine = 5-methylcytidine(967) in 16S rRNA + S-adenosyl-L-homocysteine + H(+)
- RsmD, 16S rRNA G966 N2-methylase RsmD (COG0742; EC 2.1.1.171): DACET_RS15215 (WP_013012251.1, 175 aa)
  guanosine(966) in 16S rRNA + S-adenosyl-L-methionine = N(2)-methylguanosine(966) in 16S rRNA + S-adenosyl-L-homocysteine + H(+)
- RsmE, 16S rRNA U1498 N3-methylase RsmE (COG1385; EC 2.1.1.193): DACET_RS05970 (WP_013010481.1, 228 aa), DACET_RS10110 (WP_013011274.1, 233 aa)
  uridine(1498) in 16S rRNA + S-adenosyl-L-methionine = N(3)-methyluridine(1498) in 16S rRNA + S-adenosyl-L-homocysteine + H(+)
- RsmG, 16S rRNA G527 N7-methylase RsmG (COG0357; EC 2.1.1.170): DACET_RS14515 (WP_013012113.1, 205 aa)
  guanosine(527) in 16S rRNA + S-adenosyl-L-methionine = N(7)-methylguanosine(527) in 16S rRNA + S-adenosyl-L-homocysteine
- RmsH, 16S rRNA C1402 N4-methylase RsmH (COG0275; EC 2.1.1.199): DACET_RS11125 (WP_013011474.1, 308 aa)
  cytidine(1402) in 16S rRNA + S-adenosyl-L-methionine = N(4)-methylcytidine(1402) in 16S rRNA + S-adenosyl-L-homocysteine + H(+)
- RsmI, 16S rRNA C1402 (ribose-2'-O) methylase RsmI (COG0313; EC 2.1.1.198): DACET_RS08770 (WP_013011022.1, 272 aa), DACET_RS11970 (WP_013011642.1, 226 aa)
  cytidine(1402) in 16S rRNA + S-adenosyl-L-methionine = 2'-O-methylcytidine(1402) in 16S rRNA + S-adenosyl-L-homocysteine + H(+)
- RimM, 16S rRNA maturation factor RimM (COG0806): DACET_RS11475 (WP_013011543.1, 169 aa)
- RsuA, 16S rRNA U516 or 23S rRNA U2605 pseudouridylate synthase RsuA (COG1187; EC 5.4.99.19): DACET_RS06855 (WP_013010660.1, 229 aa)
  uridine(516) in 16S rRNA = pseudouridine(516) in 16S rRNA
- YbeY, 16S rRNA maturation RNase YbeY (COG0319): DACET_RS07660 (WP_013010810.1, 151 aa)
- RlmE, 16S rRNA U1369 methylase RlmE/FtsJ (COG0293): DACET_RS11945 (WP_013011637.1, 197 aa)
Not found in this genome: RsmC (COG2813), IMP4 (COG2136), Nop10 (COG2260), Tsr3 (COG2042), GAR1 (COG3277)
